Protein lipoylation via exogenous pathway in Fusarium pseudograminearum CS3096

Class: Protein modification. Proteins placed by automatic annotation (unreviewed entries).

Other members. Genes: FPSE_07455 (K3VZG7)
